A KEGG organism pathway
Organism: Staphylococcus felis (Prokaryotes > Bacteria > Bacilli > Staphylococcus)
Derived from the reference map by orthology, which does not show that the pathway is active here.
Only part of this genome's gene assignments is listed here.

Reaction sequence 1
(1) Phosphoenolpyruvate + D-Erythrose 4-phosphate => 2-Dehydro-3-deoxy-D-arabino-heptonate 7-phosphate. Phosphoenolpyruvate + D-Erythrose 4-phosphate + H2O <=> 2-Dehydro-3-deoxy-D-arabino-heptonate 7-phosphate + Orthophosphate (R01826, EC 2.5.1.54). Catalysed by 3-deoxy-7-phosphoheptulonate synthase / chorismate mutase: C7J90_10220.
(2) 2-Dehydro-3-deoxy-D-arabino-heptonate 7-phosphate => 3-Dehydroquinate. 2-Dehydro-3-deoxy-D-arabino-heptonate 7-phosphate <=> 3-Dehydroquinate + Orthophosphate (R03083, EC 4.2.3.4). Catalysed by 3-dehydroquinate synthase: C7J90_08940.
(3) 3-Dehydroquinate <=> 3-Dehydroshikimate. 3-Dehydroquinate <=> 3-Dehydroshikimate + H2O (R03084, EC 4.2.1.10). Catalysed by 3-dehydroquinate dehydratase I: aroD (C7J90_06235).
(4) 3-Dehydroshikimate <=> Shikimate. Shikimate + NADP+ <=> 3-Dehydroshikimate + NADPH + H+ (R02413, EC 1.1.1.25). Catalysed by shikimate dehydrogenase: aroE (C7J90_09565).
(5) Shikimate => Shikimate 3-phosphate. ATP + Shikimate <=> ADP + Shikimate 3-phosphate (R02412, EC 2.7.1.71). Catalysed by shikimate kinase: C7J90_09240.
(6) Shikimate 3-phosphate <=> 5-O-(1-Carboxyvinyl)-3-phosphoshikimate. Phosphoenolpyruvate + Shikimate 3-phosphate <=> Orthophosphate + 5-O-(1-Carboxyvinyl)-3-phosphoshikimate (R03460, EC 2.5.1.19). Catalysed by 3-phosphoshikimate 1-carboxyvinyltransferase: aroA (C7J90_08935).
(7) 5-O-(1-Carboxyvinyl)-3-phosphoshikimate => Chorismate. 5-O-(1-Carboxyvinyl)-3-phosphoshikimate <=> Chorismate + Orthophosphate (R01714, EC 4.2.3.5). Catalysed by chorismate synthase: C7J90_08945.

Reaction sequence 2 (genes listed for only part of it)
(1) Chorismate => Anthranilate. Chorismate + Ammonia <=> Anthranilate + Pyruvate + H2O (R00985, EC 4.1.3.27). Catalysed by anthranilate synthase component I: C7J90_04775; anthranilate synthase component II: C7J90_04780. Alternatively: Chorismate + L-Glutamine <=> Anthranilate + Pyruvate + L-Glutamate (R00986, EC 4.1.3.27). Catalysed by anthranilate synthase component I: C7J90_04775; anthranilate synthase component II: C7J90_04780.
(2) Anthranilate <=> N-(5-Phospho-D-ribosyl)anthranilate. N-(5-Phospho-D-ribosyl)anthranilate + Diphosphate <=> Anthranilate + 5-Phospho-alpha-D-ribose 1-diphosphate (R01073, EC 2.4.2.18). Catalysed by anthranilate phosphoribosyltransferase: trpD (C7J90_04785).
(3) N-(5-Phospho-D-ribosyl)anthranilate <=> 1-(2-Carboxyphenylamino)-1-deoxy-D-ribulose 5-phosphate. Reaction R03509.
(4) 1-(2-Carboxyphenylamino)-1-deoxy-D-ribulose 5-phosphate <=> Indoleglycerol phosphate. 1-(2-Carboxyphenylamino)-1-deoxy-D-ribulose 5-phosphate <=> Indoleglycerol phosphate + CO2 + H2O (R03508, EC 4.1.1.48). Catalysed by indole-3-glycerol phosphate synthase: C7J90_04790.
(5) Indoleglycerol phosphate <=> L-Tryptophan. L-Serine + Indoleglycerol phosphate <=> L-Tryptophan + D-Glyceraldehyde 3-phosphate + H2O (R02722, EC 4.2.1.20). Catalysed by tryptophan synthase alpha chain: C7J90_04800; tryptophan synthase beta chain: C7J90_04795.

Reaction sequence 3
(1) Chorismate <=> Prephenate (R01715, EC 5.4.99.5). Catalysed by chorismate mutase: C7J90_09780; 3-deoxy-7-phosphoheptulonate synthase / chorismate mutase: C7J90_10220.
(2) Prephenate => Phenylpyruvate. Prephenate <=> Phenylpyruvate + H2O + CO2 (R01373, EC 4.2.1.51). Catalysed by prephenate dehydratase: C7J90_11515.
(3) Phenylpyruvate <=> L-Phenylalanine. L-Phenylalanine + 2-Oxoglutarate <=> Phenylpyruvate + L-Glutamate (R00694, EC 2.6.1.9). Catalysed by histidinol-phosphate aminotransferase: hisC (C7J90_01120), C7J90_04335.

Reaction sequence 4
(1) Chorismate <=> Prephenate. Reaction R01715 (C7J90_09780, C7J90_10220), as in step 1 of reaction sequence 3.
(2) Prephenate <=> 3-(4-Hydroxyphenyl)pyruvate. Prephenate + NAD+ <=> 3-(4-Hydroxyphenyl)pyruvate + CO2 + NADH + H+ (R01728, EC 1.3.1.12). Catalysed by prephenate dehydrogenase: C7J90_08600.
(3) 3-(4-Hydroxyphenyl)pyruvate <=> L-Tyrosine. L-Tyrosine + 2-Oxoglutarate <=> 3-(4-Hydroxyphenyl)pyruvate + L-Glutamate (R00734, EC 2.6.1.9). Catalysed by histidinol-phosphate aminotransferase: hisC, C7J90_04335.

Further reactions
L-Arogenate => L-Phenylalanine. L-Arogenate <=> L-Phenylalanine + H2O + CO2 (R00691, EC 4.2.1.51). Catalysed by prephenate dehydratase: C7J90_11515.
Indoleglycerol phosphate <=> Indole. Indoleglycerol phosphate <=> Indole + D-Glyceraldehyde 3-phosphate (R02340, EC 4.2.1.20). Catalysed by tryptophan synthase alpha chain: C7J90_04800; tryptophan synthase beta chain: C7J90_04795.
Indole => L-Tryptophan. L-Serine + Indole <=> L-Tryptophan + H2O (R00674, EC 4.2.1.20). Catalysed by tryptophan synthase alpha chain: C7J90_04800; tryptophan synthase beta chain: C7J90_04795.

Name of this pathway: Phenylalanine, tyrosine and tryptophan biosynthesis - Staphylococcus felis
KEGG pathway sfq00400
Class: Metabolism > Amino acid metabolism

Modules complete in this genome
Shikimate pathway, phosphoenolpyruvate + erythrose-4P => chorismate (M00022)
Tryptophan biosynthesis, chorismate => tryptophan (M00023)
